Organism: Thelazia callipaeda. Proteins placed by automatic annotation (unreviewed entries).

Member: alpha-1,3-mannosyl-glycoprotein 2-beta-N-acetylglucosaminyltransferase (EC 2.4.1.101). Genes: TCLT_LOCUS1374 (A0A0N5CMJ1), TCLT_LOCUS3018 (A0A0N5CS17), TCLT_LOCUS3139 (A0A0N5CSD8), TCLT_LOCUS8225 (A0A0N5D5F5), TCLT_LOCUS1375 (A0A158RB01)
  N(4)-(alpha-D-Man-(1->3)-[alpha-D-Man-(1->3)-[alpha-D-Man-(1->6)]-alpha-D-Man-(1->6)]-beta-D-Man-(1->4)-beta-D-GlcNAc-(1->4)-beta-D-GlcNAc)-L-asparaginyl-[protein] (N-glucan mannose isomer 5A1,2) + UDP-N-acetyl-alpha-D-glucosamine = N(4)-{beta-D-GlcNAc-(1->2)-alpha-D-Man-(1->3)-[alpha-D-Man-(1->3)-[alpha-D-Man-(1->6)]-alpha-D-Man-(1->6)]-beta-D-Man-(1->4)-beta-D-GlcNAc-(1->4)-beta-D-GlcNAc}-L-asparaginyl-[protein] + UDP + H(+) [RHEA:11456]
Member: alpha-1,6-mannosyl-glycoprotein 2-beta-N-acetylglucosaminyltransferase (EC 2.4.1.143). Genes: TCLT_LOCUS4153 (A0A0N5CV42)
  an N(4)-{beta-D-GlcNAc-(1->2)-alpha-D-Man-(1->3)-[alpha-D-Man-(1->6)]-beta-D-Man-(1->4)-beta-D-GlcNAc-(1->4)-beta-D-GlcNAc}-L-asparaginyl-[protein] + UDP-N-acetyl-alpha-D-glucosamine = N(4)-{beta-D-GlcNAc-(1->2)-alpha-D-Man-(1->3)-[beta-D-GlcNAc-(1->2)-alpha-D-Man-(1->6)]-beta-D-Man-(1->4)-beta-D-GlcNAc-(1->4)-beta-D-GlcNAc}-L-asparaginyl-[protein] + UDP + H(+) [RHEA:12941]
Member: UDP-N-acetylglucosamine--dolichyl-phosphate N-acetylglucosaminephosphotransferase (EC 2.7.8.15). Genes: TCLT_LOCUS7861 (A0A0N5D4H8)
  a di-trans,poly-cis-dolichyl phosphate + UDP-N-acetyl-alpha-D-glucosamine = an N-acetyl-alpha-D-glucosaminyl-diphospho-di-trans,poly-cis-dolichol + UMP [RHEA:13289]
Member: alpha-1,6-mannosyl-glycoprotein 6-beta-N-acetylglucosaminyltransferase (EC 2.4.1.155). Genes: TCLT_LOCUS256 (A0A0N5CJP3)
  N(4)-{beta-D-GlcNAc-(1->2)-[beta-D-GlcNAc-(1->4)]-alpha-D-Man-(1->3)-[beta-D-GlcNAc-(1->2)-alpha-D-Man-(1->6)]-beta-D-Man-(1->4)-beta-D-GlcNAc-(1->4)-beta-D-GlcNAc}-L-asparaginyl-[protein] + UDP-N-acetyl-alpha-D-glucosamine = N(4)-{beta-D-GlcNAc-(1->2)-[beta-D-GlcNAc-(1->4)]-alpha-D-Man-(1->3)-[beta-D-GlcNAc-(1->2)-[beta-D-GlcNAc-(1->6)]-alpha-D-Man-(1->6)]-beta-D-Man-(1->4)-beta-D-GlcNAc-(1->4)-beta-D-GlcNAc}-L-asparaginyl-[protein] + UDP + H(+) [RHEA:16921]
Member: dolichyl-phosphate-mannose--protein mannosyltransferase (EC 2.4.1.109). Genes: TCLT_LOCUS635 (A0A0N5CKM9)
  a di-trans,poly-cis-dolichyl beta-D-mannosyl phosphate + L-seryl-[protein] = 3-O-(alpha-D-mannosyl)-L-seryl-[protein] + a di-trans,poly-cis-dolichyl phosphate + H(+) [RHEA:17377]
  a di-trans,poly-cis-dolichyl beta-D-mannosyl phosphate + L-threonyl-[protein] = 3-O-(alpha-D-mannosyl)-L-threonyl-[protein] + a di-trans,poly-cis-dolichyl phosphate + H(+) [RHEA:53396]
Member: dolichyl-phosphate beta-D-mannosyltransferase (EC 2.4.1.83). Genes: TCLT_LOCUS4523 (A0A0N5CW24)
  a di-trans,poly-cis-dolichyl phosphate + GDP-alpha-D-mannose = a di-trans,poly-cis-dolichyl beta-D-mannosyl phosphate + GDP [RHEA:21184]
Member: dolichyl-diphosphooligosaccharide--protein glycotransferase (EC 2.4.99.18). Genes: TCLT_LOCUS7746 (A0A0N5D471), TCLT_LOCUS8424 (A0A0N5D5Y9)
  a di-trans,poly-cis-dolichyl diphosphooligosaccharide + L-asparaginyl-[protein] = N(4)-(oligosaccharide-(1->4)-N-acetyl-beta-D-glucosaminyl-(1->4)-N-acetyl-beta-D-glucosaminyl)-L-asparaginyl-[protein] + a di-trans,poly-cis-dolichyl diphosphate + H(+) [RHEA:22980]
Member: galactosylgalactosylxylosylprotein 3-beta-glucuronosyltransferase (EC 2.4.1.135). Genes: TCLT_LOCUS5897 (A0A0N5CZI8), TCLT_LOCUS7792 (A0A0N5D4B3), TCLT_LOCUS9177 (A0A0N5D7X0), TCLT_LOCUS4903 (A0A158RBK5)
  3-O-(beta-D-galactosyl-(1->3)-beta-D-galactosyl-(1->4)-beta-D-xylosyl)-L-seryl-[protein] + UDP-alpha-D-glucuronate = 3-O-(beta-D-GlcA-(1->3)-beta-D-Gal-(1->3)-beta-D-Gal-(1->4)-beta-D-Xyl)-L-seryl-[protein] + UDP + H(+) [RHEA:24168]
Member: GDP-Man:Man2GlcNAc2-PP-dolichol alpha-1,6-mannosyltransferase (EC 2.4.1.257); GDP-Man:Man1GlcNAc2-PP-dolichol alpha-1,3-mannosyltransferase (EC 2.4.1.132). Genes: TCLT_LOCUS7605 (A0A0N5D3U7), TCLT_LOCUS10446 (A0A0N5DB95)
  an alpha-D-Man-(1->3)-beta-D-Man-(1->4)-beta-D-GlcNAc-(1->4)-alpha-D-GlcNAc-diphospho-di-trans,poly-cis-dolichol + GDP-alpha-D-mannose = an alpha-D-Man-(1->3)-[alpha-D-Man-(1->6)]-beta-D-Man-(1->4)-beta-D-GlcNAc-(1->4)-alpha-D-GlcNAc-diphospho-di-trans,poly-cis-dolichol + GDP + H(+) [RHEA:29519]
  a beta-D-Man-(1->4)-beta-D-GlcNAc-(1->4)-alpha-D-GlcNAc-diphospho-di-trans,poly-cis-dolichol + GDP-alpha-D-mannose = an alpha-D-Man-(1->3)-beta-D-Man-(1->4)-beta-D-GlcNAc-(1->4)-alpha-D-GlcNAc-diphospho-di-trans,poly-cis-dolichol + GDP + H(+) [RHEA:29515]
Member: GDP-Man:Man3GlcNAc2-PP-dolichol alpha-1,2-mannosyltransferase (EC 2.4.1.131). Genes: TCLT_LOCUS4099 (A0A0N5CUZ5)
  an alpha-D-Man-(1->3)-[alpha-D-Man-(1->6)]-beta-D-Man-(1->4)-beta-D-GlcNAc-(1->4)-alpha-D-GlcNAc-diphospho-di-trans,poly-cis-dolichol + 2 GDP-alpha-D-mannose = an alpha-D-Man-(1->2)-alpha-D-Man-(1->2)-alpha-D-Man-(1->3)-[alpha-D-Man-(1->6)]-beta-D-Man-(1->4)-beta-D-GlcNAc-(1->4)-alpha-D-GlcNAc-diphospho-di-trans,poly-cis-dolichol + 2 GDP + 2 H(+) [RHEA:29523]
Member: polypeptide N-acetylgalactosaminyltransferase (EC 2.4.1.41). Genes: TCLT_LOCUS8197 (A0A0N5D5D0)
  L-threonyl-[protein] + UDP-N-acetyl-alpha-D-galactosamine = a 3-O-[N-acetyl-alpha-D-galactosaminyl]-L-threonyl-[protein] + UDP + H(+) [RHEA:52424]
  L-seryl-[protein] + UDP-N-acetyl-alpha-D-galactosamine = a 3-O-[N-acetyl-alpha-D-galactosaminyl]-L-seryl-[protein] + UDP + H(+) [RHEA:23956]
Member: ditrans,polycis-polyprenyl diphosphate synthase [(2E,6E)-farnesyl diphosphate specific] (EC 2.5.1.87). Genes: TCLT_LOCUS2721 (A0A0N5CR70)
  n isopentenyl diphosphate + (2E,6E)-farnesyl diphosphate = a di-trans,poly-cis-polyprenyl diphosphate + n diphosphate [RHEA:53008]
Member. Genes: TCLT_LOCUS5245 (A0A158RBQ5)
  N(4)-(alpha-D-Man-(1->2)-alpha-D-Man-(1->2)-alpha-D-Man-(1->3)-[alpha-D-Man-(1->2)-alpha-D-Man-(1->3)-[alpha-D-Man-(1->2)-alpha-D-Man-(1->6)]-alpha-D-Man-(1->6)]-beta-D-Man-(1->4)-beta-D-GlcNAc-(1->4)-beta-D-GlcNAc)-L-asparaginyl-[protein] (N-glucan mannose isomer 9A1,2,3B1,2,3) + UDP-alpha-D-glucose = N(4)-(alpha-D-Glc-(1->3)-alpha-D-Man-(1->2)-alpha-D-Man-(1->2)-alpha-D-Man-(1->3)-[alpha-D-Man-(1->2)-alpha-D-Man-(1->3)-[alpha-D-Man-(1->2)-alpha-D-Man-(1->6)]-alpha-D-Man-(1->6)]-beta-D-Man-(1->4)-beta-D-GlcNAc-(1->4)-beta-D-GlcNAc)-L-asparaginyl-[protein] + UDP + H(+) [RHEA:61304]
Member: peptide-O-fucosyltransferase (EC 2.4.1.221). Genes: TCLT_LOCUS9838 (A0A0N5D9N4)
  L-seryl-[protein] + GDP-beta-L-fucose = 3-O-(alpha-L-fucosyl)-L-seryl-[protein] + GDP + H(+) [RHEA:63644]
  L-threonyl-[protein] + GDP-beta-L-fucose = 3-O-(alpha-L-fucosyl)-L-threonyl-[protein] + GDP + H(+) [RHEA:70491]
Member: polyprenal reductase (EC 1.3.1.94). Genes: TCLT_LOCUS1482 (A0A0N5CMU2)
  a di-trans,poly-cis-dolichal + NADP(+) = a di-trans,poly-cis-polyprenal + NADPH + H(+) [RHEA:80727]
Other members. Genes: TCLT_LOCUS69 (A0A0N5CJ74), TCLT_LOCUS191 (A0A0N5CJI3), TCLT_LOCUS222 (A0A0N5CJL1), TCLT_LOCUS556 (A0A0N5CKF9), TCLT_LOCUS1782 (A0A0N5CNL8), TCLT_LOCUS2418 (A0A0N5CQB7), TCLT_LOCUS3058 (A0A0N5CS57), TCLT_LOCUS4235 (A0A0N5CVB6), TCLT_LOCUS5088 (A0A0N5CXH2), TCLT_LOCUS5107 (A0A0N5CXI8), TCLT_LOCUS5175 (A0A0N5CXQ0), TCLT_LOCUS6425 (A0A0N5D0U4), TCLT_LOCUS6685 (A0A0N5D1H1), TCLT_LOCUS7037 (A0A0N5D2E2), TCLT_LOCUS7254 (A0A0N5D2Y4), TCLT_LOCUS8293 (A0A0N5D5L9), TCLT_LOCUS8369 (A0A0N5D5T7), TCLT_LOCUS9414 (A0A0N5D8J1), TCLT_LOCUS9979 (A0A0N5DA11), TCLT_LOCUS10068 (A0A0N5DA92), TCLT_LOCUS10114 (A0A0N5DAD2), TCLT_LOCUS3772 (A0A158RB79), TCLT_LOCUS7593 (A0A158RCH5), TCLT_LOCUS8813 (A0A158RCT3)

Pathway: protein glycosylation (protein modification) in Thelazia callipaeda.
